Glycine cleavage in Candidatus Methanoperedenaceae archaeon GB37

Genome GCA_905171695.1 (Euryarchaeota); 1 of 5 orthologous groups present.

- GcvH, Glycine cleavage system protein H (lipoate-binding) (COG0509): AIOGIFDO_00821 (CAD7770465.1, 137 aa), AIOGIFDO_00825 (CAD7770484.1, 138 aa)
Not found in this genome: GcvP1 (COG0403), GcvP2 (COG1003), GcvT (COG0404), Lpd (COG1249)
